Arginine and proline metabolism in Lachnospiraceae nov ERR2230114
Subsystem of AGORA2 Lachnospiraceae nov ERR2230114, a genome-scale metabolic model of Lachnospiraceae nov ERR2230114, version 2.01. It holds 12 reactions and 13 genes.
Reactions are grouped by the subsystem they have in other AGORA2 strains.

- 5-Deoxyadenosine + H2O → 5-deoxyribose + Adenine in the cytoplasm. 5-deoxyadenosine nuclosidase, no gene assigned.
- N(2)-acetyl-L-ornithine + 2-Oxoglutarate ⇌ 2-acetamido-5-oxopentanoate + L-glutamate in the cytoplasm. acetylornithine transaminase (EC 2.6.1.11), encoded by ERR2230114.contigs.RAST.CDS.993. MetaNetX MNXR30610.
- ATP + L-glutamate → ADP + L-Glutamate 5-phosphate in the cytoplasm. glutamate 5-kinase (EC 2.7.2.11), encoded by ERR2230114.contigs.RAST.CDS.815. MetaNetX MNXR32778.
- L-Glutamate 5-phosphate + H+ + NADPH ⇌ L-Glutamate 5-semialdehyde + NADP+ + phosphate in the cytoplasm. Glutamate-5-semialdehyde dehydrogenase, reversible (EC 1.2.1.41), encoded by ERR2230114.contigs.RAST.CDS.814. MetaNetX MNXR2454.
- N(2)-acetyl-L-ornithine + L-glutamate ⇌ N-acetyl-L-glutamate(2-) + Ornithine in the cytoplasm. ornithine transacetylase (EC 2.3.1.35), encoded by ERR2230114.contigs.RAST.CDS.991. MetaNetX MNXR32051.
- N-acetyl-L-glutamate(2-) + ATP → N-acetyl-L-gamma-glutamyl phosphate(3-) + ADP in the cytoplasm. acetylglutamate kinase (EC 2.7.2.8), encoded by ERR2230114.contigs.RAST.CDS.992. MetaNetX MNXR382.
- L-arginine + H+ → agmatinium(2+) + CO2 in the cytoplasm. arginine decarboxylase (EC 4.1.1.19), encoded by ERR2230114.contigs.RAST.CDS.1854. MetaNetX MNXR778.
- ATP + CO2 + Ammonium ⇌ ADP + Carbamoyl phosphate + 2 H+ in the cytoplasm. Carbamate kinase (EC 2.7.2.2), encoded by ERR2230114.contigs.RAST.CDS.1812. MetaNetX MNXR81878.
- 2-Oxoglutarate + erythro-4-hydroxy-L-glutamate(1-) → 4-hydroxy-2-oxoglutarate(2-) + L-glutamate in the cytoplasm. L-Erythro-4-Hydroxyglutamate:2-Oxoglutarate Aminotransferase (EC 2.6.1.1), encoded by ERR2230114.contigs.RAST.CDS.1327 or ERR2230114.contigs.RAST.CDS.1148 or ERR2230114.contigs.RAST.CDS.2163. MetaNetX MNXR33771.
- 5-Methylthioadenosine + H2O → 5-Methylthio-D-ribose + Adenine in the cytoplasm. methylthioadenosine nucleosidase (EC 3.2.2.16), encoded by (ERR2230114.contigs.RAST.CDS.674 or ERR2230114.contigs.RAST.CDS.1642) and (ERR2230114.contigs.RAST.CDS.1642 or ERR2230114.contigs.RAST.CDS.674). MetaNetX MNXR3638.
- NADP+ + L-proline ⇌ 1-Pyrroline-5-carboxylate + 2 H+ + NADPH in the cytoplasm. L-ProlineNADP+ 5-oxidoreductase (EC 1.5.1.2), encoded by ERR2230114.contigs.RAST.CDS.1761. MetaNetX MNXR7299.
- NAD+ + L-proline → 1-Pyrroline-5-carboxylate + 2 H+ + NADH in the cytoplasm. L-ProlineNAD+ 5-Oxidoreductase (EC 1.5.1.2, 1.5.99.8), encoded by ERR2230114.contigs.RAST.CDS.1761. Rhea 14108; KEGG R01248; MetaNetX MNXR102303.